1,6-anhydro-N-acetylmuramate degradation in Deefgea piscis

Class: Amino-sugar metabolism. Proteins placed by automatic annotation (unreviewed entries).

Member: anhydro-N-acetylmuramic acid kinase (EC 2.7.1.170). Genes: anmK (HQN60_13615, A0A6M8SVQ4)
  1,6-anhydro-N-acetyl-beta-muramate + ATP + H2O = N-acetyl-D-muramate 6-phosphate + ADP + H(+) [RHEA:24952]
